Biosynthesis of unsaturated fatty acids - Cryptococcus deuterogattii
KEGG pathway cdeu01040
Organism: Cryptococcus deuterogattii (Eukaryotes > Fungi > Basidiomycetes > Tremellomycetes)
The steps and any description are KEGG's general ones. This genome's genes are matched to them by orthology.
Class: Metabolism > Lipid metabolism

beta-Oxidation, peroxisome, VLCFA (module M00861, partly present):
(1) (6Z,9Z,12Z,15Z,18Z,21Z)-Tetracosahexaenoyl-CoA => (2E,6Z,9Z,12Z,15Z,18Z,21Z)-Tetracosaheptaenoyl-CoA. (6Z,9Z,12Z,15Z,18Z,21Z)-Tetracosahexaenoyl-CoA + Oxygen <=> (2E,6Z,9Z,12Z,15Z,18Z,21Z)-Tetracosaheptaenoyl-CoA + Hydrogen peroxide (R07934, EC 1.3.3.6). Catalysed by acyl-CoA oxidase: CNBG_2052.
(2) (2E,6Z,9Z,12Z,15Z,18Z,21Z)-Tetracosaheptaenoyl-CoA => (3R,6Z,9Z,12Z,15Z,18Z,21Z)-3-Hydroxytetracosahexaenoyl-CoA. Reaction R07935. No gene is listed for this step.
(3) (3R,6Z,9Z,12Z,15Z,18Z,21Z)-3-Hydroxytetracosahexaenoyl-CoA => (6Z,9Z,12Z,15Z,18Z,21Z)-3-Oxotetracosahexaenoyl-CoA. Reaction R07936. No gene is listed for this step.
(4) (6Z,9Z,12Z,15Z,18Z,21Z)-3-Oxotetracosahexaenoyl-CoA => (4Z,7Z,10Z,13Z,16Z,19Z)-Docosahexaenoyl-CoA. (4Z,7Z,10Z,13Z,16Z,19Z)-Docosahexaenoyl-CoA + Acetyl-CoA <=> CoA + (6Z,9Z,12Z,15Z,18Z,21Z)-3-Oxotetracosahexaenoyl-CoA (R07937, EC 2.3.1.16). Catalysed by acetyl-CoA acyltransferase 1: CNBG_1423.
(5) New starting compound: (6Z,9Z,12Z,15Z,18Z)-Tetracosapentaenoyl-CoA => (2E,6Z,9Z,12Z,15Z,18Z)-Tetracosahexaenoyl-CoA. (6Z,9Z,12Z,15Z,18Z)-Tetracosapentaenoyl-CoA + Oxygen <=> (2E,6Z,9Z,12Z,15Z,18Z)-Tetracosahexaenoyl-CoA + Hydrogen peroxide (R07950, EC 1.3.3.6). Catalysed by acyl-CoA oxidase: CNBG_2052.
(6) (2E,6Z,9Z,12Z,15Z,18Z)-Tetracosahexaenoyl-CoA => (3R,6Z,9Z,12Z,15Z,18Z)-3-Hydroxytetracosapentaenoyl-CoA. Reaction R07951. No gene is listed for this step.
(7) (3R,6Z,9Z,12Z,15Z,18Z)-3-Hydroxytetracosapentaenoyl-CoA => (6Z,9Z,12Z,15Z,18Z)-3-Oxotetracosapentaenoyl-CoA. Reaction R07952. No gene is listed for this step.
(8) (6Z,9Z,12Z,15Z,18Z)-3-Oxotetracosapentaenoyl-CoA => (4Z,7Z,10Z,13Z,16Z)-Docosapentaenoyl-CoA. (4Z,7Z,10Z,13Z,16Z)-Docosapentaenoyl-CoA + Acetyl-CoA <=> CoA + (6Z,9Z,12Z,15Z,18Z)-3-Oxotetracosapentaenoyl-CoA (R07953, EC 2.3.1.16). Catalysed by acetyl-CoA acyltransferase 1: CNBG_1423.

Further reactions:
- 3-Oxostearoyl-CoA + NADPH + H+ => NADP+ + 3-Hydroxyoctadecanoyl-CoA. 3-Oxostearoyl-CoA + NADPH + H+ <=> 3-Hydroxyoctadecanoyl-CoA + NADP+ (R07759, EC 1.1.1.330). Catalysed by 17beta-estradiol 17-dehydrogenase / very-long-chain 3-oxoacyl-CoA reductase: CNBG_2580.
- 3-Hydroxyoctadecanoyl-CoA => (2E)-Octadecenoyl-CoA. 3-Hydroxyoctadecanoyl-CoA <=> (2E)-Octadecenoyl-CoA + H2O (R07760, EC 4.2.1.134). Catalysed by very-long-chain (3R)-3-hydroxyacyl-CoA dehydratase: CNBG_4186.
- NADPH + H+ + (2E)-Octadecenoyl-CoA => Stearoyl-CoA. (2E)-Octadecenoyl-CoA + NADPH + H+ <=> Stearoyl-CoA + NADP+ (R07761, EC 1.3.1.93). Catalysed by very-long-chain enoyl-CoA reductase: CNBG_4079.
- Stearoyl-CoA => Oleoyl-CoA. Stearoyl-CoA + 2 Ferrocytochrome b5 + Oxygen + 2 H+ <=> Oleoyl-CoA + 2 Ferricytochrome b5 + 2 H2O (R02222, EC 1.14.19.1). Catalysed by stearoyl-CoA desaturase (Delta-9 desaturase): CNBG_0970.
- Links Oleoyl-CoA and Linoleoyl-CoA. Oleoyl-CoA + 2 Ferrocytochrome b5 + Oxygen + 2 H+ <=> Linoleoyl-CoA + 2 Ferricytochrome b5 + 2 H2O (R11043, EC 1.14.19.6). Catalysed by omega-6 fatty acid desaturase / acyl-lipid omega-6 desaturase (Delta-12 desaturase): CNBG_0718.
- Palmitoyl-CoA => Palmitoleoyl-CoA. Palmitoyl-CoA + 2 Ferrocytochrome b5 + Oxygen + 2 H+ <=> Palmitoleoyl-CoA + 2 Ferricytochrome b5 + 2 H2O (R12173, EC 1.14.19.1). Catalysed by stearoyl-CoA desaturase (Delta-9 desaturase): CNBG_0970.
